Organism: Leifsonia naganoensis. Proteins placed by automatic annotation (unreviewed entries).

Sub-pathway: GMP from XMP (L-Gln route)
Step 1 of 1: GMP synthase (glutamine-hydrolyzing) (EC 6.3.5.2). Genes: guaA (HNR14_002714, A0A853DT63)
  XMP + L-glutamine + ATP + H2O = GMP + L-glutamate + AMP + diphosphate + 2 H(+) [RHEA:11680]

Pathway: GMP biosynthesis (purine metabolism) in Leifsonia naganoensis.
